# O-Antigen repeat unit biosynthesis - Treponema parvum
KEGG pathway tpav00542
Organism: Treponema parvum (Prokaryotes > Bacteria > Spirochaetota > Treponema)
Genes are placed on KEGG's reference pathway by orthology. The organism may not use every step.
Class: Metabolism > Glycan biosynthesis and metabolism

Genes
* HRQ91_04725: undecaprenyl/decaprenyl-phosphate alpha-N-acetylglucosaminyl 1-phosphate transferase [K02851; EC 2.7.8.33, 2.7.8.35]
